EMBL GEMs Alkalilimnicola ehrlichii MLHE 1: Fatty acid activation
Organism: Alkalilimnicola ehrlichii MLHE 1
3 reactions and 3 genes.
The model file names no subsystems; reactions are grouped by the subsystem or pathway that their identifiers have in BiGG, VMH, KEGG or MetaCyc, so a group may be only a fragment of its pathway.

1. Fatty acid  CoA ligase  hexadecanoate (FACOAL160), EC 6.2.1.3
   ATP + CoA + Hexadecanoate (n-C16:0) => AMP + Palmitoyl-CoA (n-C16:0CoA) + Diphosphate  (cytosol)
   Genes: WP_011629319.1 or WP_011629863.1 or WP_011630523.1

2. Fatty acid  CoA ligase  hexadecenoate (FACOAL161)
   ATP + CoA + Hexadecenoate (n-C16:1) => AMP + Hexadecenoyl-CoA (n-C16:1CoA) + Diphosphate  (cytosol)
   Genes: WP_011629319.1 or WP_011630523.1

3. Fatty acid  CoA ligase  octadecenoate (FACOAL181)
   ATP + CoA + Octadecenoate (n-C18:1) => AMP + Octadecenoyl-CoA (n-C18:1CoA) + Diphosphate  (cytosol)
   Genes: WP_011629319.1 or WP_011630523.1

Genes: WP_011629319.1, WP_011629863.1, WP_011630523.1